One subsystem of Gut microbiome atlas model msp_1092, a genome-scale metabolic model of unclassified Sutterellaceae (metagenomic species pangenome msp_1092): 17 reactions.
The model file names no subsystems; reactions are grouped by the subsystem or pathway that their identifiers have in BiGG, VMH, KEGG or MetaCyc, so a group may be only a fragment of its pathway.

reaction | equation | compartment | EC | gene rule | PMID
2-Dehydro-3-deoxy-D-octonate-8-phosphate | H2O + Phosphoenolpyruvate + D-Arabinose5-phosphate → Phosphate + H+ + 3-Deoxy-D-manno-octulosonate8-phosphate | cytosol | 2.5.1.55, 4.1.2.16 | - | -
3-Deoxy-D-manno-octulosonate-8-phosphate 8-phosphohydrolase | H2O + 3-Deoxy-D-manno-octulosonate8-phosphate → Phosphate + H+ + KDO | cytosol | 3.1.3.45 | - | -
CTP:3-deoxy-D-manno-octulosonate cytidylyltransferase | CTP + KDO → PPi + CMP-KDO | cytosol | 2.7.7.38 | - | -
3-deoxy-D-manno-octulosonic acid transferase | CMP-KDO + Lipid IV(A) ⇌ CMP + KDO-lipid IV(A) | cytosol | 2.-.-.- | - | -
3-deoxy-D-manno-octulosonic acid transferase | CMP-KDO + KDO-lipid IV(A) ⇌ CMP + kdo2-lipid iva | cytosol | 2.-.-.- | - | -
Endotoxin Synthesis (lauroyl transferase) | kdo2-lipid iva + Dodecanoyl-ACP → Lauroyl-KDO2-lipid IV(A) + ACP | cytosol | 2.3.1.- | - | -
sedoheptulose 7-phosphate isomerase | Sedoheptulose7-phosphate ⇌ D-Glycero-D-manno-heptose7-phosphate | cytosol | 5.-.-.- | - | -
D-glycero-D-manno-heptose 7-phosphate kinase | ATP + D-Glycero-D-manno-heptose7-phosphate → ADP + D-Glycero-D-manno-heptose1-7-bisphosphate | cytosol | 2.7.-.-, 2.7.1.- | - | -
D-glycero-D-manno-heptose 1,7-bisphosphate phosphatase | H2O + D-Glycero-D-manno-heptose1-7-bisphosphate → Phosphate + H+ + D-Glycero-D-manno-heptose1-phosphate | cytosol | 3.1.-.- | - | -
D-glycero-D-manno-hepose 1-phosphate adenyltransferase | ATP + D-Glycero-D-manno-heptose1-phosphate ⇌ PPi + ADP-D-glycero-D-manno-heptose | cytosol | 2.7.-.-, 2.7.7.- | - | -
ADP-D-glycero-D-manno-heptose 6-epimerase | ADP-D-glycero-D-manno-heptose ⇌ ADP-L-glycero-D-manno-heptose | cytosol | 5.1.3.20 | - | -
(R)-3-Hydroxytetradecanoly-[acyl-carrier-protein]:UDP-N-acetyl- | UDP-N-acetylglucosamine + HMA → UDP-3-O-(beta-hydroxymyristoyl)-N-acetylglucosamine + ACP | cytosol | 2.3.1.129 | - | -
UDP-3-O-acetylglucosamine deacetylase | H2O + UDP-3-O-(beta-hydroxymyristoyl)-N-acetylglucosamine → Acetate + UDP-3-O-(beta-hydroxymyristoyl)-D-glucosamine | cytosol | 3.5.1.- | - | -
UDP-3-O-(3-hydroxymyristoyl)glucosamine acyltransferase | UDP-3-O-(beta-hydroxymyristoyl)-D-glucosamine + HMA → H+ + UDP-2,3-bis(3-hydroxytetradecanoyl)glucosamine + ACP | cytosol | 2.3.1.- | - | -
UDP-2,3-bis(3-hydroxytetradecanoyl)glucosamine diphosphatase | H2O + UDP-2,3-bis(3-hydroxytetradecanoyl)glucosamine → UMP + Lipid X | cytosol | 3.6.1.- | - | -
UDP-2,3-bis(3-hydroxytetradecanoyl)-beta-D-glucosamine:2,3-bis-(3- | UDP-2,3-bis(3-hydroxytetradecanoyl)glucosamine + Lipid X ⇌ UDP + Lipid A disaccharide | cytosol | 2.4.1.182 | - | -
ATP:2,3,2',3'-tetrakis(3-hydroxytetradecanoyl)-D-glucosaminyl-beta- | ATP + Lipid A disaccharide → ADP + Lipid IV(A) | cytosol | 2.7.1.130 | - | -

Subsystem: Lipopolysaccharide biosynthesis